# Phytohormone action > jasmonic acid > perception and signal transduction > receptor complex > component JAZ

Organism: Lonicera japonica
Source: MapMan bin assignment (PLAZA 5.0)

Genes assigned to this bin (1):
- Lj7A689T75

Identifier: 11.7.2.1.2
Parent bin: Phytohormone action > jasmonic acid > perception and signal transduction > receptor complex
